Organism: Gloeomargaritales cyanobacterium VI4D9, genome GCA_022206215.1 (Cyanobacteriota); 3 of 11 orthologous groups of one pathway present.

- Upp, Uracil phosphoribosyltransferase (COG0035; EC 2.4.2.9): LQF76_03920 (WAS06047.1, 220 aa)
- PyrR, Uracil phosphoribosyltransferase (COG2065; EC 2.4.2.9): LQF76_13285 (WAS04971.1, 181 aa)
- Udk, Uridine kinase (COG0572; EC 2.7.1.48): LQF76_08390 (WAS04054.1, 335 aa)
Not found in this genome: Cdd (COG0295), SsnA (COG0402), DeoA (COG0213), NrdB (COG0208), NrdA (COG0209), Tdk (COG1435), Udp (COG2820), URH1 (COG1957)

Pathway or system: Pyrimidine salvage.
